L-methionine biosynthesis via salvage pathway in Onychostoma macrolepis

Class: Amino-acid biosynthesis. Proteins placed by automatic annotation (unreviewed entries).

Sub-pathway: S-methyl-5-thio-alpha-D-ribose 1-phosphate from S-methyl-5'-thioadenosine (phosphorylase route)
Step 1 of 1: S-methyl-5'-thioadenosine phosphorylase (EC 2.4.2.28). Genes: MTAP (G5714_000833, A0A7J6DHG7)
  S-methyl-5'-thioadenosine + phosphate = 5-(methylsulfanyl)-alpha-D-ribose 1-phosphate + adenine [RHEA:11852]

Sub-pathway: L-methionine from S-methyl-5-thio-alpha-D-ribose 1-phosphate
Step 1 of 6: S-methyl-5-thioribose-1-phosphate isomerase (EC 5.3.1.23). Genes: MRI1 (G5714_000290, A0A7J6DG69)
  5-(methylsulfanyl)-alpha-D-ribose 1-phosphate = 5-(methylsulfanyl)-D-ribulose 1-phosphate [RHEA:19989]
Step 2 of 6: methylthioribulose 1-phosphate dehydratase (EC 4.2.1.109). Genes: APIP (G5714_007886, A0A7J6CWD3)
  5-(methylsulfanyl)-D-ribulose 1-phosphate = 5-methylsulfanyl-2,3-dioxopentyl phosphate + H2O [RHEA:15549]
Step 3 of 6: acireductone synthase (EC 3.1.3.77). Genes: ENOPH1 (G5714_010661, A0A7J6CQ18)
  5-methylsulfanyl-2,3-dioxopentyl phosphate + H2O = 1,2-dihydroxy-5-(methylsulfanyl)pent-1-en-3-one + phosphate [RHEA:21700]
Step 5 of 6: acireductone dioxygenase (Fe(2+)-requiring) (EC 1.13.11.54); acireductone dioxygenase (Ni(2+)-requiring) (EC 1.13.11.53). Genes: ADI1 (G5714_017390, A0A7J6C5U2)
  1,2-dihydroxy-5-(methylsulfanyl)pent-1-en-3-one + O2 = 4-methylsulfanyl-2-oxobutanoate + formate + 2 H(+) [RHEA:24504]
  1,2-dihydroxy-5-(methylsulfanyl)pent-1-en-3-one + O2 = 3-(methylsulfanyl)propanoate + CO + formate + 2 H(+) [RHEA:14161]
